Acetyl-CoA biosynthesis in Chlamydomonas schloesseri

Class: Metabolic intermediate biosynthesis. Proteins placed by automatic annotation (unreviewed entries).

Sub-pathway: acetyl-CoA from acetate
Step 1 of 2: acetate kinase (EC 2.7.2.1). Genes: HYH02_004529 (A0A835WQ83), HYH02_001230 (A0A835WUZ0)
  acetate + ATP = acetyl phosphate + ADP [RHEA:11352]
